Organism: Sinimarinibacterium flocculans. Proteins placed by automatic annotation (unreviewed entries).

Sub-pathway: N(2)-acetyl-L-ornithine from L-glutamate
Step 1 of 4: amino-acid N-acetyltransferase (EC 2.3.1.1). Genes: argA (C8D93_10894, A0A318EAG1)
  L-glutamate + acetyl-CoA = N-acetyl-L-glutamate + CoA + H(+) [RHEA:24292]
Step 1 of 4: amino-acid N-acetyltransferase (EC 2.3.1.1); glutamate N-acetyltransferase (EC 2.3.1.35). Genes: argJ (C8D93_10389, A0A318EFL7)
  L-glutamate + acetyl-CoA = N-acetyl-L-glutamate + CoA + H(+) [RHEA:24292]
  N(2)-acetyl-L-ornithine + L-glutamate = N-acetyl-L-glutamate + L-ornithine [RHEA:15349]
Step 2 of 4: acetylglutamate kinase (EC 2.7.2.8). Genes: argB (C8D93_102534, A0A318EIG7)
  N-acetyl-L-glutamate + ATP = N-acetyl-L-glutamyl 5-phosphate + ADP [RHEA:14629]
Step 3 of 4: N-acetyl-gamma-glutamyl-phosphate reductase (EC 1.2.1.38). Genes: argC (C8D93_102293, A0A318EHX4)
  N-acetyl-L-glutamate 5-semialdehyde + phosphate + NADP(+) = N-acetyl-L-glutamyl 5-phosphate + NADPH + H(+) [RHEA:21588]
Step 4 of 4: acetylornithine transaminase (EC 2.6.1.11). Genes: argD (C8D93_101575, A0A318EFC8)
  N(2)-acetyl-L-ornithine + 2-oxoglutarate = N-acetyl-L-glutamate 5-semialdehyde + L-glutamate [RHEA:18049]

Sub-pathway: carbamoyl phosphate from bicarbonate
Step 1 of 1: carbamoyl-phosphate synthase (glutamine-hydrolyzing) (EC 6.3.5.5). Genes: carA (C8D93_109178, A0A318E9W4)
  hydrogencarbonate + L-glutamine + 2 ATP + H2O = carbamoyl phosphate + L-glutamate + 2 ADP + phosphate + 2 H(+) [RHEA:18633]
  L-glutamine + H2O = L-glutamate + NH4(+) [RHEA:15889]
Step 1 of 1: carbamoyl-phosphate synthase (glutamine-hydrolyzing) (EC 6.3.5.5); carbamoyl-phosphate synthase (ammonia) (EC 6.3.4.16). Genes: carB (C8D93_109179, A0A318E930)
  hydrogencarbonate + L-glutamine + 2 ATP + H2O = carbamoyl phosphate + L-glutamate + 2 ADP + phosphate + 2 H(+) [RHEA:18633]
  hydrogencarbonate + NH4(+) + 2 ATP = carbamoyl phosphate + 2 ADP + phosphate + 2 H(+) [RHEA:18029]

Sub-pathway: L-arginine from L-ornithine and carbamoyl phosphate
Step 2 of 3: argininosuccinate synthase (EC 6.3.4.5). Genes: argG (C8D93_103129, A0A318EFJ1)
  L-citrulline + L-aspartate + ATP = 2-(N(omega)-L-arginino)succinate + AMP + diphosphate + H(+) [RHEA:10932]
Step 3 of 3: argininosuccinate lyase (EC 4.3.2.1). Genes: argH (C8D93_1107, A0A318E7Z3)
  2-(N(omega)-L-arginino)succinate = fumarate + L-arginine [RHEA:24020]

Pathway: L-arginine biosynthesis (amino-acid biosynthesis) in Sinimarinibacterium flocculans.
